Lanosterol biosynthesis in Ampelomyces quisqualis

Class: Terpene metabolism. Proteins placed by automatic annotation (unreviewed entries).

Sub-pathway: lanosterol from farnesyl diphosphate
Step 1 of 3: squalene synthase (EC 2.5.1.21). Genes: BDU57DRAFT_520849 (A0A6A5QID1)
  2 (2E,6E)-farnesyl diphosphate + NADH + H(+) = squalene + 2 diphosphate + NAD(+) [RHEA:32299]
  2 (2E,6E)-farnesyl diphosphate + NADPH + H(+) = squalene + 2 diphosphate + NADP(+) [RHEA:32295]
Step 2 of 3: squalene monooxygenase (EC 1.14.14.17). Genes: BDU57DRAFT_513852 (A0A6A5QSL1)
  squalene + reduced [NADPH--hemoprotein reductase] + O2 = (S)-2,3-epoxysqualene + oxidized [NADPH--hemoprotein reductase] + H2O + H(+) [RHEA:25282]
